Pathway: Penicillin and cephalosporin biosynthesis - Devosia sp. H5989
KEGG pathway deq00311
Organism: Devosia sp. H5989 (Prokaryotes > Bacteria > Alphaproteobacteria > Devosia)
The steps and any description are KEGG's general ones. This genome's genes are matched to them by orthology.
Class: Metabolism > Biosynthesis of other secondary metabolites

Penicillins (Penams) and cephalosporins (cephems) are beta-lactam antibiotics containing 6-aminopenicillanate (6-APA) and 7-aminocephalosporanate (7-ACA) nuclei, respectively. 6-APA and 7-ACA are key intermediates for a variety of semisynthetic penicillin and cephalosporin derivatives. Penicillins are produced only by fungi, while cephalosporins (including cephamycins) are produced by fungi and bacteria. Both antibiotics are synthesized from L-2-aminoadipate, L-cysteine and L-valine through a common pathway. It starts with the condensation of these three amino acids by the non-ribosomal peptide synthetase to form the tripeptide delta-(L-2-aminoadipyl)-L-cysteinyl-D-valine (ACV). The linear ACV tripeptide is then converted to bicyclic isopenicillin N by isopenicillin N synthase, in which the beta-lactam ring is formed. Isopenicillin N is the branch point of penicillin and cephalosporin pathways.

Reactions:
* Isopenicillin N <=> Penicillin N (R04147, EC 5.1.1.17). Catalysed by isopenicillin-N epimerase: XM25_21970.
* Cephalosporin C => Deacetylcephalosporin C. Cephalosporin C + H2O <=> Deacetylcephalosporin C + Acetate (R03062, EC 3.1.1.41). Catalysed by cephalosporin-C deacetylase: XM25_11550.

Compounds on the reference map, across all species:
L-Cysteine; L-Valine; Penicillin; Cephalosporin C; L-2-Aminoadipate; 6-Aminopenicillanate; Deacetylcephalosporin C; (7R)-7-(5-Carboxy-5-oxopentanoyl)aminocephalosporinate; delta-(L-2-Aminoadipyl)-L-cysteinyl-D-valine; Isopenicillin N; Penicillin N; Deacetoxycephalosporin C; Cephamycin C; Penicilloic acid; O-Carbamoyl-deacetylcephalosporin C; 7a-Hydroxy-O-carbamoyl-deacetylcephalosporin C; 7-Aminocephalosporanic acid; (7R)-7-(4-Carboxybutanamido)cephalosporanate

Related pathways:
* Lysine degradation
